Organism: Candidatus Kuenenia stuttgartensis. Proteins placed by automatic annotation (unreviewed entries).

Member: 3-deoxy-8-phosphooctulonate synthase (EC 2.5.1.55). Genes: kdsA (KSMBR1_0245, A0A2C9CAP5)
  D-arabinose 5-phosphate + phosphoenolpyruvate + H2O = 3-deoxy-alpha-D-manno-2-octulosonate-8-phosphate + phosphate [RHEA:14053]

Pathway: lipopolysaccharide biosynthesis (bacterial outer membrane biogenesis) in Candidatus Kuenenia stuttgartensis.
